EMBL GEMs Ndongobacter massiliensis Marseille P3170: Nitrogen metabolism
Organism: Ndongobacter massiliensis Marseille P3170
3 reactions and 2 genes.
The model file names no subsystems; reactions are grouped by the subsystem or pathway that their identifiers have in BiGG, VMH, KEGG or MetaCyc, so a group may be only a fragment of its pathway.

reaction | equation | compartment | EC | gene rule | PMID
Allantoinase | Allantoin + H2O => Allantoate + H+ | cytosol | 3.5.2.5 | WP_072513726.1 | -
Carbamate kinase | ATP + CO2 + Ammonium <=> ADP + Carbamoyl phosphate + 2 H+ | cytosol | 2.7.2.2 | WP_072514857.1 | -
Ureidoglycolate hydrolase | 2 H+ + H2O + (-)-Ureidoglycolate => CO2 + Glyoxylate + 2 Ammonium | cytosol | 3.5.3.19 | - | -

Genes: WP_072513726.1, WP_072514857.1